Archaeal ribosomal proteins in Kluyvera intermedia NCTC12125

Genome GCF_900635475.1 (Gammaproteobacteria); 1 of 33 orthologous groups present.

- RPL40A, Ribosomal protein L40E (COG1552): EL028_RS02080 (WP_062772417.1, 585 aa)
Not found in this genome: Rpl7Ae (COG1358), RPP1A (COG2058), RPL13 (COG4352), RPL14A (COG2163), RPL15A (COG1632), RPL18A (COG1727), RPL19A (COG2147), RPL20A (COG2157), RPL21A (COG2139), RPL24A (COG2075), RPL30E (COG1911), RPL31A (COG2097), Rpl32e (COG1717), RPL34A (COG2174), Rpl35A (COG2451), RPL43A (COG1997), RPL37A (COG2126), RPL39 (COG2167), RPL42A (COG1631), RPS3A (COG1890), RPS4A (COG1471), RPS6A (COG2125), RPS8A (COG2007), RPS17A (COG1383), RPS19A (COG2238), RPS24A (COG2004), RPS25 (COG4901), RPS26B (COG4830), RPS27ae (COG1998), RPS27A (COG2051), RPS28A (COG2053), RPS30 (COG4919)
